Glycogen metabolism

Organism: Saccharomyces cerevisiae
Source: Reactome R-SCE-8982491; GO: glycogen metabolic process (GO:0005977)

Inferred computationally, by protein orthology, from the curated human pathway; names of forms and residue numbers follow that pathway's proteins.

References, PMID: 5264799, 18651836, 22248338, 183599, 9806880, 4320262

Part of: Carbohydrate metabolism
Sub-pathways:
- Glycogen synthesis
- Glycogen breakdown (glycogenolysis)

Participating genes (sub-pathways included) (19): ARA1, GAC1, GCY1, GDB1, GIP2, GLC3, GLG1, GLG2, GPH1, GSY1, GSY2, PGM1, PGM2, PIG1, PIG2, UGP1, YDL124W, YJR096W, YPR1